Organism: Brassica napus
Source: MapMan bin assignment (PLAZA 5.0)

Actin connecting factor (7):
BNapus_Darmor_BZH_scaffold_78p00480, A05p43390, C05p63090, A09p01870, A01p41230, C05p56450, C09p01910

MapMan bin: Cytoskeleton organisation > nuclear dynamics > nuclear envelope to cytoskeleton bridging
Identifier: 20.4.1
Parent bin: Cytoskeleton organisation > nuclear dynamics
Child terms with annotated genes: Cytoskeleton organisation > nuclear dynamics > nuclear envelope to cytoskeleton bridging > actin cytoskeleton connecting factor (SINE) (7)
